L-glutamate degradation IX (via 4-aminobutanoate)

Organism: Streptococcus thermophilus CBC-S77
Source: Streptococcus_thermophilus_CBC_S77_PGDB PathoLogic 1.0 (computationally predicted pathway/genome database)

Steps:
1. H+ + L-glutamate => CO2 + 4-aminobutanoate (EC 4.1.1.15; GLUTDECARBOX-RXN)
   enzyme: Glutamate decarboxylase, encoded by gadB (NDNNOAAD_00419)

Genes (1): gadB

Identifier: PWY0-1305
Synonyms: glutamate dependent acid resistance; L-glutamate degradation IX (via 4-aminobutyrate)
Pathway class: Acid Resistance; L-glutamate Degradation
Evidence: computational
